Chromatin organisation > nucleosome remodeling > SWI/SNF chromatin remodeling complexes > core modules > component BSH
Oryza alta, MapMan bin assignment (PLAZA 5.0)

Identifier: 12.4.1.1.5
Parent bin: Chromatin organisation > nucleosome remodeling > SWI/SNF chromatin remodeling complexes > core modules

Genes assigned to this bin (2):
- GWHGAZTO020522
- GWHGAZTO072163
